# Cytoskeleton organisation > microfilament network > actin polymerisation > Arp2/3 actin polymerization initiation complex > component Arp2

Organism: Solanum lycopersicum
Source: MapMan bin assignment (PLAZA 5.0)

Genes assigned to this bin (1):
- LOC101263559 (actin-related protein 2)

Identifier: 20.2.2.1.1
Parent bin: Cytoskeleton organisation > microfilament network > actin polymerisation > Arp2/3 actin polymerization initiation complex
